A KEGG organism pathway
Organism: Monoraphidium neglectum (Eukaryotes > Plants > Green algae > Chlorophyceae)
The steps and any description are KEGG's general ones. This genome's genes are matched to them by orthology.

## Reaction sequence 1 (genes listed for only part of it)
(1) L-Tryptophan => Tryptamine. L-Tryptophan <=> Tryptamine + CO2 (R00685, EC 4.1.1.105, 4.1.1.28). Catalysed by aromatic-L-amino-acid/L-tryptophan decarboxylase: MNEG_7681, MNEG_7682.
(2) Tryptamine => Serotonin. Reaction R12659. No gene is listed for this step.
(3) Serotonin => N-Acetylserotonin. Acetyl-CoA + Serotonin <=> CoA + N-Acetylserotonin (R02911, EC 2.3.1.87). Catalysed by aralkylamine N-acetyltransferase: MNEG_0842, MNEG_7477.
(4) N-Acetylserotonin => Melatonin. Reaction R03130. No gene is listed for this step.

## Further reactions
  L-Tryptophan => L-Formylkynurenine. L-Tryptophan + Oxygen <=> L-Formylkynurenine (R00678, EC 1.13.11.52). Catalysed by indoleamine 2,3-dioxygenase: MNEG_4429.
  L-Kynurenine => 3-Hydroxy-L-kynurenine. L-Kynurenine + Oxygen + NADPH + H+ <=> 3-Hydroxy-L-kynurenine + NADP+ + H2O (R01960, EC 1.14.13.9). Catalysed by kynurenine 3-monooxygenase: MNEG_2638.
  5-Hydroxy-L-tryptophan => Serotonin. 5-Hydroxy-L-tryptophan <=> Serotonin + CO2 (R02701, EC 4.1.1.28). Catalysed by aromatic-L-amino-acid/L-tryptophan decarboxylase: MNEG_7681, MNEG_7682.
  3-Hydroxyanthranilate => Cinnavalininate. 2 3-Hydroxyanthranilate + 4 Oxygen <=> Cinnavalininate + 2 Superoxide + 2 Hydrogen peroxide + 2 H+ (R02670, EC 1.11.1.6). Catalysed by catalase: MNEG_11007.
  Indole-3-acetaldehyde => Indole-3-acetate. Indole-3-acetaldehyde + NAD+ + H2O <=> Indole-3-acetate + NADH + H+ (R02678, EC 1.2.1.3). Catalysed by aldehyde dehydrogenase (NAD+): MNEG_0459, MNEG_0954, MNEG_0955, MNEG_2203.
  (Indol-3-yl)acetamide => Indole-3-acetate. (Indol-3-yl)acetamide + H2O <=> Indole-3-acetate + Ammonia (R03096, EC 3.5.1.4). Catalysed by amidase: MNEG_7762.
  3-Hydroxykynurenamine => 4,8-Dihydroxyquinoline. 3-Hydroxykynurenamine + Oxygen <=> 4,8-Dihydroxyquinoline + Ammonia + Hydrogen peroxide (R04907, EC 1.4.3.4). Catalysed by monoamine oxidase: MNEG_6608.
  Acetoacetyl-CoA => Acetyl-CoA. 2 Acetyl-CoA <=> CoA + Acetoacetyl-CoA (R00238, EC 2.3.1.9). Catalysed by acetyl-CoA C-acetyltransferase: MNEG_7686.
  5-Hydroxy-L-tryptophan => 5-Hydroxy-N-formylkynurenine. 5-Hydroxy-L-tryptophan + Oxygen <=> 5-Hydroxy-N-formylkynurenine (R02702, EC 1.13.11.52). Catalysed by indoleamine 2,3-dioxygenase: MNEG_4429.
  5-Hydroxykynurenine => 5-Hydroxykynurenamine. 5-Hydroxykynurenamine + CO2 <=> 5-Hydroxykynurenine (R04909, EC 4.1.1.28). Catalysed by aromatic-L-amino-acid/L-tryptophan decarboxylase: MNEG_7681, MNEG_7682.
  5-Hydroxykynurenamine => 4,6-Dihydroxyquinoline. 5-Hydroxykynurenamine + H2O + Oxygen <=> 4,6-Dihydroxyquinoline + Ammonia + Hydrogen peroxide + H2O (R04908, EC 1.4.3.4). Catalysed by monoamine oxidase: MNEG_6608.
  Serotonin => 5-Hydroxyindoleacetaldehyde. Serotonin + H2O + Oxygen <=> 5-Hydroxyindoleacetaldehyde + Ammonia + Hydrogen peroxide (R02908, EC 1.4.3.4). Catalysed by monoamine oxidase: MNEG_6608.
  5-Hydroxyindoleacetaldehyde => 5-Hydroxyindoleacetate. 5-Hydroxyindoleacetaldehyde + NAD+ + H2O <=> 5-Hydroxyindoleacetate + H+ + NADH (R04903, EC 1.2.1.3). Catalysed by aldehyde dehydrogenase (NAD+): MNEG_0459, MNEG_0954, MNEG_0955, MNEG_2203.
  Serotonin => Formyl-5-hydroxykynurenamine. Serotonin + Oxygen <=> Formyl-5-hydroxykynurenamine (R02909, EC 1.13.11.52). Catalysed by indoleamine 2,3-dioxygenase: MNEG_4429.
  Melatonin => Formyl-N-acetyl-5-methoxykynurenamine. Melatonin + Oxygen <=> Formyl-N-acetyl-5-methoxykynurenamine (R03628, EC 1.13.11.52). Catalysed by indoleamine 2,3-dioxygenase: MNEG_4429.
  Tryptamine => Indole-3-acetaldehyde. Tryptamine + H2O + Oxygen <=> Indole-3-acetaldehyde + Ammonia + Hydrogen peroxide (R02173, EC 1.4.3.22, 1.4.3.4). Catalysed by monoamine oxidase: MNEG_6608; diamine oxidase: MNEG_1864.

## Other genes on the map
  MNEG_3800: aromatic amino acid aminotransferase I [K00838; EC 2.6.1.57, 2.6.1.39, 2.6.1.27, 2.6.1.5]

The pathway described above: Tryptophan metabolism - Monoraphidium neglectum
KEGG pathway mng00380
Class: Metabolism > Amino acid metabolism
